Biotin metabolism - Gluconobacter sphaericus
KEGG pathway gsp00780
Organism: Gluconobacter sphaericus (Prokaryotes > Bacteria > Alphaproteobacteria > Gluconobacter)
Derived from the reference map by orthology, which does not show that the pathway is active here.
Class: Metabolism > Metabolism of cofactors and vitamins

## Pimeloyl-ACP biosynthesis, BioC-BioH pathway, malonyl-ACP => pimeloyl-ACP (module M00572, complete in this genome)
(1) Malonyl-[acyl-carrier protein] => Malonyl-[acp] methyl ester. S-Adenosyl-L-methionine + Malonyl-[acyl-carrier protein] <=> S-Adenosyl-L-homocysteine + Malonyl-[acp] methyl ester (R09543, EC 2.1.1.197). Catalysed by malonyl-CoA O-methyltransferase: IGS75_04225.
(2) Malonyl-[acp] methyl ester => 3-Ketoglutaryl-[acp] methyl ester. Malonyl-[acp] methyl ester + Malonyl-[acyl-carrier protein] <=> 3-Ketoglutaryl-[acp] methyl ester + CO2 + Acyl-carrier protein (R10115, EC 2.3.1.179). Catalysed by 3-oxoacyl-[acyl-carrier-protein] synthase II: fabF (IGS75_11575).
(3) 3-Ketoglutaryl-[acp] methyl ester => 3-Hydroxyglutaryl-[acp] methyl ester. 3-Ketoglutaryl-[acp] methyl ester + NADPH + H+ <=> 3-Hydroxyglutaryl-[acp] methyl ester + NADP+ (R10116, EC 1.1.1.100). Catalysed by 3-oxoacyl-[acyl-carrier protein] reductase: IGS75_03260, IGS75_03385, IGS75_08920, fabG (IGS75_11565).
(4) 3-Hydroxyglutaryl-[acp] methyl ester => Enoylglutaryl-[acp] methyl ester. 3-Hydroxyglutaryl-[acp] methyl ester <=> Enoylglutaryl-[acp] methyl ester + H2O (R10117, EC 4.2.1.59). Catalysed by 3-hydroxyacyl-[acyl-carrier-protein] dehydratase: fabZ (IGS75_10495).
(5) Enoylglutaryl-[acp] methyl ester => Glutaryl-[acp] methyl ester. Enoylglutaryl-[acp] methyl ester + NADPH + H+ <=> Glutaryl-[acp] methyl ester + NADP+ (R10118, EC 1.3.1.10). Catalysed by enoyl-[acyl-carrier protein] reductase I: fabI (IGS75_11320).
(6) Glutaryl-[acp] methyl ester => 3-Ketopimeloyl-[acp] methyl ester. Glutaryl-[acp] methyl ester + Malonyl-[acyl-carrier protein] <=> 3-Ketopimeloyl-[acp] methyl ester + CO2 + Acyl-carrier protein (R10119, EC 2.3.1.179). Catalysed by 3-oxoacyl-[acyl-carrier-protein] synthase II: fabF.
(7) 3-Ketopimeloyl-[acp] methyl ester => 3-Hydroxypimeloyl-[acp] methyl ester. 3-Ketopimeloyl-[acp] methyl ester + NADPH + H+ <=> 3-Hydroxypimeloyl-[acp] methyl ester + NADP+ (R10120, EC 1.1.1.100). Catalysed by 3-oxoacyl-[acyl-carrier protein] reductase: IGS75_03260, IGS75_03385, IGS75_08920, fabG.
(8) 3-Hydroxypimeloyl-[acp] methyl ester => Enoylpimeloyl-[acp] methyl ester. 3-Hydroxypimeloyl-[acp] methyl ester <=> Enoylpimeloyl-[acp] methyl ester + H2O (R10121, EC 4.2.1.59). Catalysed by 3-hydroxyacyl-[acyl-carrier-protein] dehydratase: fabZ.
(9) Enoylpimeloyl-[acp] methyl ester => Pimeloyl-[acyl-carrier protein] methyl ester. Enoylpimeloyl-[acp] methyl ester + NADPH + H+ <=> Pimeloyl-[acyl-carrier protein] methyl ester + NADP+ (R10122, EC 1.3.1.10). Catalysed by enoyl-[acyl-carrier protein] reductase I: fabI.
(10) Pimeloyl-[acyl-carrier protein] methyl ester => Pimeloyl-[acyl-carrier protein]. Pimeloyl-[acyl-carrier protein] methyl ester + H2O <=> Pimeloyl-[acyl-carrier protein] + Methanol (R09725, EC 3.1.1.85). Catalysed by pimeloyl-[acyl-carrier protein] methyl ester esterase: IGS75_04220.

## Biotin biosynthesis, pimeloyl-ACP/CoA => biotin (module M00123, complete in this genome)
(1) Pimeloyl-[acyl-carrier protein] => 8-Amino-7-oxononanoate. Pimeloyl-[acyl-carrier protein] + L-Alanine <=> 8-Amino-7-oxononanoate + Acyl-carrier protein + CO2 (R10124, EC 2.3.1.47). Catalysed by 8-amino-7-oxononanoate synthase: IGS75_04215, IGS75_11645.
(2) New starting compound: Pimeloyl-CoA => 8-Amino-7-oxononanoate. Pimeloyl-CoA + L-Alanine <=> 8-Amino-7-oxononanoate + CoA + CO2 (R03210, EC 2.3.1.47). Catalysed by 8-amino-7-oxononanoate synthase: IGS75_04215, IGS75_11645.
(3) 8-Amino-7-oxononanoate => 7,8-Diaminononanoate. S-Adenosyl-L-methionine + 8-Amino-7-oxononanoate <=> S-Adenosyl-4-methylthio-2-oxobutanoate + 7,8-Diaminononanoate (R03231, EC 2.6.1.62). Catalysed by adenosylmethionine---8-amino-7-oxononanoate aminotransferase: IGS75_04210.
(4) 7,8-Diaminononanoate => Dethiobiotin. ATP + 7,8-Diaminononanoate + CO2 <=> ADP + Orthophosphate + Dethiobiotin (R03182, EC 6.3.3.3). Catalysed by dethiobiotin synthetase: bioD (IGS75_04230).
(5) Dethiobiotin => Biotin. Dethiobiotin + Sulfur donor + 2 S-Adenosyl-L-methionine + 2 e- + 2 H+ <=> Biotin + 2 L-Methionine + 2 5'-Deoxyadenosine (R01078, EC 2.8.1.6). Catalysed by biotin synthase: bioB (IGS75_11520).

## Further reactions
8-Amino-7-(carboxyamino)nonanoate => Dethiobiotin. 8-Amino-7-(carboxyamino)nonanoate + ATP <=> Dethiobiotin + ADP + Orthophosphate (R12934, EC 6.3.3.3). Catalysed by dethiobiotin synthetase: bioD.
Biotin => Biotinyl-5'-AMP. ATP + Biotin <=> Diphosphate + Biotinyl-5'-AMP (R01074, EC 6.3.4.15). Catalysed by BirA family transcriptional regulator, biotin operon repressor / biotin---[acetyl-CoA-carboxylase] ligase: IGS75_00430.
Biotinyl-5'-AMP => Holo-[carboxylase]. Biotinyl-5'-AMP + Apo-[carboxylase] <=> AMP + Holo-[carboxylase] (R05145, EC 6.3.4.15). Catalysed by BirA family transcriptional regulator, biotin operon repressor / biotin---[acetyl-CoA-carboxylase] ligase: IGS75_00430.

## Modules complete in this genome
Biotin biosynthesis, pimeloyl-ACP/CoA => biotin (M00123)
Pimeloyl-ACP biosynthesis, BioC-BioH pathway, malonyl-ACP => pimeloyl-ACP (M00572)
